L-kynurenine degradation in Sinomicrobium pectinilyticum

Class: Amino-acid degradation. Proteins placed by automatic annotation (unreviewed entries).

Sub-pathway: L-alanine and anthranilate from L-kynurenine
Step 1 of 1: kynureninase (EC 3.7.1.3). Genes: kynU (ED312_22945, A0A3N0D0R3)
  3-hydroxy-L-kynurenine + H2O = 3-hydroxyanthranilate + L-alanine + H(+) [RHEA:25143]
  L-kynurenine + H2O = anthranilate + L-alanine + H(+) [RHEA:16813]
